# Chromatin organisation > nucleosome remodeling > ISWI chromatin remodeling complexes > shared ATPase component (CHR11/CHR17)

Organism: Aquilegia oxysepala
Source: MapMan bin assignment (PLAZA 5.0)

Genes assigned to this bin (2):
- Aqoxy5G00651
- Aqoxy2G03083

Identifier: 12.4.2.1
Parent bin: Chromatin organisation > nucleosome remodeling > ISWI chromatin remodeling complexes
